Pyridoxal 5'-phosphate biosynthesis in Streptomyces agglomeratus

Class: Cofactor biosynthesis. Proteins placed by automatic annotation (unreviewed entries).

Member: pyridoxal 5'-phosphate synthase (glutamine hydrolyzing) (EC 4.3.3.6). Genes: pdxS (AS594_28390, A0A1E5PE59)
  aldehydo-D-ribose 5-phosphate + D-glyceraldehyde 3-phosphate + L-glutamine = pyridoxal 5'-phosphate + L-glutamate + phosphate + 3 H2O + H(+) [RHEA:31507]
Member: pyridoxal 5'-phosphate synthase (glutamine hydrolyzing) (EC 4.3.3.6); glutaminase (EC 3.5.1.2). Genes: pdxT (AS594_28395, A0A1E5PJR8)
  aldehydo-D-ribose 5-phosphate + D-glyceraldehyde 3-phosphate + L-glutamine = pyridoxal 5'-phosphate + L-glutamate + phosphate + 3 H2O + H(+) [RHEA:31507]
  L-glutamine + H2O = L-glutamate + NH4(+) [RHEA:15889]
